UMP biosynthesis via de novo pathway in Thermovenabulum gondwanense

Class: Pyrimidine metabolism. Proteins placed by automatic annotation (unreviewed entries).

Sub-pathway: (S)-dihydroorotate from bicarbonate
Step 1 of 3: carbamoyl-phosphate synthase (glutamine-hydrolyzing) (EC 6.3.5.5); glutaminase (EC 3.5.1.2). Genes: carA (ATZ99_18920, A0A161PVE2)
  hydrogencarbonate + L-glutamine + 2 ATP + H2O = carbamoyl phosphate + L-glutamate + 2 ADP + phosphate + 2 H(+) [RHEA:18633]
  L-glutamine + H2O = L-glutamate + NH4(+) [RHEA:15889]
Step 1 of 3: carbamoyl-phosphate synthase (glutamine-hydrolyzing) (EC 6.3.5.5); carbamoyl-phosphate synthase (ammonia) (EC 6.3.4.16). Genes: carB (ATZ99_18930, A0A161PT16)
  hydrogencarbonate + L-glutamine + 2 ATP + H2O = carbamoyl phosphate + L-glutamate + 2 ADP + phosphate + 2 H(+) [RHEA:18633]
  hydrogencarbonate + NH4(+) + 2 ATP = carbamoyl phosphate + 2 ADP + phosphate + 2 H(+) [RHEA:18029]
Step 2 of 3: aspartate carbamoyltransferase (EC 2.1.3.2). Genes: pyrB (ATZ99_18900, A0A162M7I0)
  carbamoyl phosphate + L-aspartate = N-carbamoyl-L-aspartate + phosphate + H(+) [RHEA:20013]
Step 3 of 3: dihydroorotase (EC 3.5.2.3). Genes: pyrC (ATZ99_18910, A0A162M7J1)
  (S)-dihydroorotate + H2O = N-carbamoyl-L-aspartate + H(+) [RHEA:24296]

Sub-pathway: orotate from (S)-dihydroorotate (NAD(+) route)
Step 1 of 1: dihydroorotate dehydrogenase (NAD(+)) (EC 1.3.1.14). Genes: pyrD (ATZ99_18970, A0A162M7M2)
  (S)-dihydroorotate + NAD(+) = orotate + NADH + H(+) [RHEA:13513]
  (S)-dihydroorotate + A = orotate + AH2 [RHEA:18073]

Sub-pathway: UMP from orotate
Step 1 of 2: orotate phosphoribosyltransferase (EC 2.4.2.10). Genes: pyrE (ATZ99_18960, A0A161Q9N6)
  orotidine 5'-phosphate + diphosphate = orotate + 5-phospho-alpha-D-ribose 1-diphosphate [RHEA:10380]
Step 2 of 2: orotidine-5'-phosphate decarboxylase (EC 4.1.1.23). Genes: pyrF (ATZ99_18950, A0A162M7L8)
  orotidine 5'-phosphate + H(+) = UMP + CO2 [RHEA:11596]

Not placed at a step:
Other members. Genes: pyrK (ATZ99_18940, A0A161Q2K2)
